A KEGG organism pathway
Organism: Acetobacter oryzoeni (Prokaryotes > Bacteria > Alphaproteobacteria > Acetobacter)
Projected from a reference pathway through KEGG orthologs, so not all of it need apply to this organism.

Reactions
- 3-Oxopropanoate => Acetyl-CoA. 3-Oxopropanoate + CoA + NAD+ <=> Acetyl-CoA + CO2 + NADH + H+ (R00705, EC 1.2.1.18, 1.2.1.27). Catalysed by malonate-semialdehyde dehydrogenase (acetylating) / methylmalonate-semialdehyde dehydrogenase: EOV40_006315.
- 3-Oxopropanoate => Acetyl-CoA. 3-Oxopropanoate + CoA + NADP+ <=> Acetyl-CoA + CO2 + NADPH + H+ (R00706, EC 1.2.1.18). Catalysed by malonate-semialdehyde dehydrogenase (acetylating) / methylmalonate-semialdehyde dehydrogenase: EOV40_006315.
- Oxaloacetate + Propanoyl-CoA <=> 2-Methylcitrate. 2-Methylcitrate + CoA <=> Propanoyl-CoA + Oxaloacetate + H2O (R00931, EC 2.3.3.5). Catalysed by 2-methylcitrate synthase: prpC (EOV40_001815).
- 2-Methylcitrate => (Z)-But-2-ene-1,2,3-tricarboxylate. 2-Methylcitrate <=> (Z)-But-2-ene-1,2,3-tricarboxylate + H2O (R04424, EC 4.2.1.79). Catalysed by 2-methylcitrate dehydratase: EOV40_001810.
- (Z)-But-2-ene-1,2,3-tricarboxylate <=> (2S,3R)-3-Hydroxybutane-1,2,3-tricarboxylate. (2S,3R)-3-Hydroxybutane-1,2,3-tricarboxylate <=> (Z)-But-2-ene-1,2,3-tricarboxylate + H2O (R04425, EC 4.2.1.99). Catalysed by aconitate hydratase A / 2-methylisocitrate dehydratase: acnA (EOV40_012195).
- (2S,3R)-3-Hydroxybutane-1,2,3-tricarboxylate <=> Succinate. (2S,3R)-3-Hydroxybutane-1,2,3-tricarboxylate <=> Pyruvate + Succinate (R00409, EC 4.1.3.30). Catalysed by methylisocitrate lyase: prpB (EOV40_001820).
- Propanoyl-CoA <=> Propionyladenylate. Propionyladenylate + CoA <=> AMP + Propanoyl-CoA (R00926, EC 6.2.1.1, 6.2.1.17). Catalysed by acetyl-CoA synthetase: acs (EOV40_001825), acs (EOV40_003300); propionyl-CoA synthetase: EOV40_013445, EOV40_014340.
- Propionyladenylate <=> Propanoate. ATP + Propanoate <=> Diphosphate + Propionyladenylate (R01354, EC 6.2.1.1, 6.2.1.17). Catalysed by acetyl-CoA synthetase: acs; propionyl-CoA synthetase: EOV40_013445, EOV40_014340.
- Propanoyl phosphate <=> Propanoyl-CoA. Propanoyl-CoA + Orthophosphate <=> Propanoyl phosphate + CoA (R00921, EC 2.3.1.8). Catalysed by phosphate acetyltransferase: EOV40_006805.
- Enzyme N6-(dihydrolipoyl)lysine => Enzyme N6-(lipoyl)lysine. Enzyme N6-(dihydrolipoyl)lysine + NAD+ <=> Enzyme N6-(lipoyl)lysine + NADH + H+ (R07618, EC 1.8.1.4). Catalysed by dihydrolipoyl dehydrogenase: EOV40_003585, lpdA (EOV40_005625).
- Propanoate <=> Propanoyl phosphate. ATP + Propanoate <=> ADP + Propanoyl phosphate (R01353, EC 2.7.2.1). Catalysed by acetate kinase: EOV40_006800.
- Propenoyl-CoA => Propanoyl-CoA. Propanoyl-CoA + NADP+ <=> Propenoyl-CoA + NADPH + H+ (R00919, EC 1.3.1.-). Catalysed by acrylyl-CoA reductase (NADPH): EOV40_001650.
- 3-Oxopropanoate <=> beta-Alanine. L-Alanine + 3-Oxopropanoate <=> Pyruvate + beta-Alanine (R00907, EC 2.6.1.18). Catalysed by beta-alanine--pyruvate transaminase: EOV40_010360.
- beta-Alanine <=> 3-Oxopropanoate. beta-Alanine + 2-Oxoglutarate <=> 3-Oxopropanoate + L-Glutamate (R00908, EC 2.6.1.19). Catalysed by 4-aminobutyrate aminotransferase / (S)-3-amino-2-methylpropionate transaminase / 5-aminovalerate transaminase: gabT (EOV40_012295).
- Acetyl-CoA => Malonyl-CoA. ATP + Acetyl-CoA + HCO3- <=> ADP + Orthophosphate + Malonyl-CoA (R00742, EC 6.4.1.2). Catalysed by acetyl-CoA carboxylase, biotin carboxylase subunit: accC (EOV40_009560), accC (EOV40_012240); acetyl-CoA carboxylase carboxyl transferase subunit alpha: EOV40_003695; acetyl-CoA carboxylase carboxyl transferase subunit beta: EOV40_012625; acetyl-CoA carboxylase biotin carboxyl carrier protein: EOV40_009555, EOV40_009565, accB (EOV40_012235).
- (S)-Methylmalonate semialdehyde => Propanoyl-CoA. (S)-Methylmalonate semialdehyde + CoA + NAD+ <=> Propanoyl-CoA + CO2 + NADH + H+ (R00935, EC 1.2.1.27). Catalysed by malonate-semialdehyde dehydrogenase (acetylating) / methylmalonate-semialdehyde dehydrogenase: EOV40_006315.

The pathway described above: Propanoate metabolism - Acetobacter oryzoeni
KEGG pathway aoy00640
Class: Metabolism > Carbohydrate metabolism

Modules complete in this genome
- Methylcitrate cycle (M00982)
